# Lipoic acid metabolism - Pandoraea sputorum
KEGG pathway pspu00785
Organism: Pandoraea sputorum (Prokaryotes > Bacteria > Betaproteobacteria > Pandoraea)
The steps and any description are KEGG's general ones. This genome's genes are matched to them by orthology.
Only part of this genome's gene assignments is listed here.
Class: Metabolism > Metabolism of cofactors and vitamins

Pyruvate oxidation, pyruvate => acetyl-CoA (module M00307, complete in this genome)
(1) Pyruvate + Thiamin diphosphate => 2-(alpha-Hydroxyethyl)thiamine diphosphate. Pyruvate + Thiamin diphosphate <=> 2-(alpha-Hydroxyethyl)thiamine diphosphate + CO2 (R00014, EC 1.2.4.1). Catalysed by pyruvate dehydrogenase E1 component: NA29_00360, NA29_18475.
(2) 2-(alpha-Hydroxyethyl)thiamine diphosphate + Enzyme N6-(lipoyl)lysine <=> [Dihydrolipoyllysine-residue acetyltransferase] S-acetyldihydrolipoyllysine + Thiamin diphosphate (R03270, EC 1.2.4.1). Catalysed by pyruvate dehydrogenase E1 component: NA29_00360, NA29_18475.
(3) [Dihydrolipoyllysine-residue acetyltransferase] S-acetyldihydrolipoyllysine => Acetyl-CoA + Enzyme N6-(dihydrolipoyl)lysine. Acetyl-CoA + Enzyme N6-(dihydrolipoyl)lysine <=> CoA + [Dihydrolipoyllysine-residue acetyltransferase] S-acetyldihydrolipoyllysine (R02569, EC 2.3.1.12). Catalysed by pyruvate dehydrogenase E2 component (dihydrolipoyllysine-residue acetyltransferase): NA29_18470.
  Alternative to steps 1-3: Pyruvate => Acetyl-CoA. Pyruvate + CoA + NAD+ <=> Acetyl-CoA + CO2 + NADH + H+ (R00209, EC 1.2.1.104). Catalysed by pyruvate dehydrogenase E1 component: NA29_00360, NA29_18475; dihydrolipoyl dehydrogenase: NA29_13965, NA29_18460; pyruvate dehydrogenase E2 component (dihydrolipoyllysine-residue acetyltransferase): NA29_18470.
(4) Enzyme N6-(dihydrolipoyl)lysine <=> Enzyme N6-(lipoyl)lysine. Enzyme N6-(dihydrolipoyl)lysine + NAD+ <=> Enzyme N6-(lipoyl)lysine + NADH + H+ (R07618, EC 1.8.1.4). Catalysed by dihydrolipoyl dehydrogenase: NA29_13965, NA29_18460.

Lipoic acid biosynthesis, plants and bacteria, octanoyl-ACP => dihydrolipoyl-E2/H (module M00881, complete in this genome)
(1) Octanoyl-[acp] => [Lipoyl-carrier protein E2]-N6-octanoyl-L-lysine. Octanoyl-[acp] + Lipoyl-carrier protein E2 <=> [Lipoyl-carrier protein E2]-N6-octanoyl-L-lysine + Acyl-carrier protein (R12427, EC 2.3.1.181). Catalysed by lipoyl(octanoyl) transferase: NA29_06605.
(2) [Lipoyl-carrier protein E2]-N6-octanoyl-L-lysine => Enzyme N6-(dihydrolipoyl)lysine. [Lipoyl-carrier protein E2]-N6-octanoyl-L-lysine + [Fe-S] cluster scaffold protein carrying a [4Fe-4S]2+ cluster + 2 S-Adenosyl-L-methionine + 2 Reduced [2Fe-2S] ferredoxin + 8 H+ <=> Enzyme N6-(dihydrolipoyl)lysine + [Fe-S] cluster scaffold protein + 2 Hydrogen sulfide + 4 Fe2+ + 2 L-Methionine + 2 5'-Deoxyadenosine + 2 Oxidized [2Fe-2S] ferredoxin (R12423, EC 2.8.1.8). Catalysed by lipoyl synthase: NA29_06610.
(3) From the substrate of step 1: Octanoyl-[acp] => [Glycine cleavage system H]-N6-octanoyl-L-lysine. Octanoyl-[acp] + Glycine cleavage system H <=> [Glycine cleavage system H]-N6-octanoyl-L-lysine + Acyl-carrier protein (R12428, EC 2.3.1.181). Catalysed by lipoyl(octanoyl) transferase: NA29_06605.
(4) [Glycine cleavage system H]-N6-octanoyl-L-lysine => Dihydrolipoylprotein. [Glycine cleavage system H]-N6-octanoyl-L-lysine + [Fe-S] cluster scaffold protein carrying a [4Fe-4S]2+ cluster + 2 S-Adenosyl-L-methionine + 2 Reduced [2Fe-2S] ferredoxin + 8 H+ <=> Dihydrolipoylprotein + [Fe-S] cluster scaffold protein + 2 Hydrogen sulfide + 4 Fe2+ + 2 L-Methionine + 2 5'-Deoxyadenosine + 2 Oxidized [2Fe-2S] ferredoxin (R12424, EC 2.8.1.8). Catalysed by lipoyl synthase: NA29_06610.

Glycine cleavage system (module M00621, complete in this genome)
(1) Glycine + Lipoylprotein <=> [Protein]-S8-aminomethyldihydrolipoyllysine + CO2 (R03425, EC 1.4.4.2). Catalysed by glycine cleavage system P protein (glycine dehydrogenase): NA29_03550.
(2) [Protein]-S8-aminomethyldihydrolipoyllysine + Tetrahydrofolate <=> Dihydrolipoylprotein + 5,10-Methylenetetrahydrofolate + Ammonia (R04125, EC 2.1.2.10). Catalysed by glycine cleavage system T protein (aminomethyltransferase): NA29_03560.
(3) Dihydrolipoylprotein <=> Lipoylprotein. Dihydrolipoylprotein + NAD+ <=> Lipoylprotein + NADH + H+ (R03815, EC 1.8.1.4). Catalysed by dihydrolipoyl dehydrogenase: NA29_13965, NA29_18460.
(4) From the substrate of step 2: Glycine + Tetrahydrofolate => Ammonia + 5,10-Methylenetetrahydrofolate. Glycine + Tetrahydrofolate + NAD+ <=> 5,10-Methylenetetrahydrofolate + Ammonia + CO2 + NADH + H+ (R01221, EC 1.4.1.27). Catalysed by glycine cleavage system P protein (glycine dehydrogenase): NA29_03550; dihydrolipoyl dehydrogenase: NA29_13965, NA29_18460; glycine cleavage system T protein (aminomethyltransferase): NA29_03560; glycine cleavage system H protein: NA29_03555.

Further reactions
  2-Oxoglutarate + Thiamin diphosphate => 3-Carboxy-1-hydroxypropyl-ThPP. 2-Oxoglutarate + Thiamin diphosphate <=> 3-Carboxy-1-hydroxypropyl-ThPP + CO2 (R00621, EC 1.2.4.2). Catalysed by 2-oxoglutarate dehydrogenase E1 component: NA29_13955.
  3-Carboxy-1-hydroxypropyl-ThPP + Enzyme N6-(lipoyl)lysine <=> [Dihydrolipoyllysine-residue succinyltransferase] S-succinyldihydrolipoyllysine + Thiamin diphosphate (R03316, EC 1.2.4.2). Catalysed by 2-oxoglutarate dehydrogenase E1 component: NA29_13955.
  [Dihydrolipoyllysine-residue succinyltransferase] S-glutaryldihydrolipoyllysine => Enzyme N6-(dihydrolipoyl)lysine + Glutaryl-CoA. Glutaryl-CoA + Enzyme N6-(dihydrolipoyl)lysine <=> CoA + [Dihydrolipoyllysine-residue succinyltransferase] S-glutaryldihydrolipoyllysine (R02571, EC 2.3.1.61). Catalysed by 2-oxoglutarate dehydrogenase E2 component (dihydrolipoamide succinyltransferase): NA29_13960.
  [Dihydrolipoyllysine-residue succinyltransferase] S-succinyldihydrolipoyllysine => Succinyl-CoA + Enzyme N6-(dihydrolipoyl)lysine. Succinyl-CoA + Enzyme N6-(dihydrolipoyl)lysine <=> CoA + [Dihydrolipoyllysine-residue succinyltransferase] S-succinyldihydrolipoyllysine (R02570, EC 2.3.1.61). Catalysed by 2-oxoglutarate dehydrogenase E2 component (dihydrolipoamide succinyltransferase): NA29_13960.

Modules complete in this genome
  Glycine cleavage system (M00621)
  Pyruvate oxidation, pyruvate => acetyl-CoA (M00307)
  Lipoic acid biosynthesis, plants and bacteria, octanoyl-ACP => dihydrolipoyl-E2/H (M00881)
